MapMan bin: Cellular respiration > oxidative phosphorylation > NADH dehydrogenase complex > non-core modules > alpha subcomplex > component NDUFA1/MWFE
Species: Glycine max
Database: MapMan bin assignment (MapMan store resource 533)
Identifier: 2.4.1.4.1.1
Parent bin: Cellular respiration > oxidative phosphorylation > NADH dehydrogenase complex > non-core modules > alpha subcomplex

Genes assigned to this bin (2):
- LOC100500566 (NADH dehydrogenase [ubiquinone] 1 alpha subcomplex subunit 1)
- LOC100816948 (NADH dehydrogenase [ubiquinone] 1 alpha subcomplex subunit 1)
